# ZMAT1
Organism: Homo sapiens
Evidence: text mining, prediction, high-throughput screens or automatic expansion of pathway diagrams; not curated as such by hand
Identifier: Q5H9K5
Protein name: Zinc finger matrin-type protein 1

Text-mined or predicted regulation:
Transcription factors without a cited paper, each regulates transcription of ZMAT1: ETS1, FOXA1, GATA2, GATA3, TFAP2C [PAZAR, DoRothEA confidence D]